# RGS16
Organism: Homo sapiens
Evidence: text mining, prediction, high-throughput screens or automatic expansion of pathway diagrams; not curated as such by hand
Identifier: O15492
Protein name: Regulator of G protein signaling 16

Text-mined or predicted regulation:
- INSR (Insulin receptor) acts on RGS16 [NetworKIN; PMID 17570479]
- GLI1 (Transcription activator GLI1) induces transcription of RGS16 [TFactS, DoRothEA confidence D; PMID 18924150]
- RUNX1 (Runt-related transcription factor 1) regulates transcription of RGS16 [ARACNe-GTEx, PAZAR, DoRothEA confidence D; PMID 20019798]
- Transcription factors without a cited paper, each regulates transcription of RGS16: CTCF, ETS1, FOXA1, GATA3, PRDM14, STAT1, TFAP2C [PAZAR, DoRothEA confidence D]; EGR1 [ARACNe-GTEx, PAZAR, DoRothEA confidence D]; MAX, RAD21 [ENCODE-proximal]; MYC [ARACNe-GTEx, RegNetwork, TRED, DoRothEA confidence D]
- Phosphorylation at Tyr168 by INSR [KEA; PMID 17570479]